L-tyrosine biosynthesis in Streptomyces acidicola

Class: Amino-acid biosynthesis. Proteins placed by automatic annotation (unreviewed entries).

Sub-pathway: (4-hydroxyphenyl)pyruvate from prephenate (NAD(+) route)
Step 1 of 1: prephenate dehydrogenase (EC 1.3.1.12). Genes: FPZ41_06670 (A0A5N8WLF3)
  prephenate + NAD(+) = 3-(4-hydroxyphenyl)pyruvate + CO2 + NADH [RHEA:13869]
